Fatty acid biosynthesis in Siminovitchia acidinfaciens

Class: Lipid metabolism. Proteins placed by automatic annotation (unreviewed entries).

Member: beta-ketoacyl-[acyl-carrier-protein] synthase III (EC 2.3.1.180); branched-chain beta-ketoacyl-[acyl-carrier-protein] synthase (EC 2.3.1.300). Genes: fabH (D4T97_008150, A0A429Y1Y1)
  malonyl-[ACP] + acetyl-CoA + H(+) = 3-oxobutanoyl-[ACP] + CO2 + CoA [RHEA:12080]
  2-methylpropanoyl-CoA + malonyl-[ACP] + H(+) = 4-methyl-3-oxopentanoyl-[ACP] + CO2 + CoA [RHEA:42268]
  butanoyl-CoA + malonyl-[ACP] + H(+) = 3-oxohexanoyl-[ACP] + CO2 + CoA [RHEA:42248]
  3-methylbutanoyl-CoA + malonyl-[ACP] + H(+) = 5-methyl-3-oxohexanoyl-[ACP] + CO2 + CoA [RHEA:42272]
  hexanoyl-CoA + malonyl-[ACP] + H(+) = 3-oxooctanoyl-[ACP] + CO2 + CoA [RHEA:42256]
  propanoyl-CoA + malonyl-[ACP] + H(+) = 3-oxopentanoyl-[ACP] + CO2 + CoA [RHEA:42244]
  (2S)-2-methylbutanoyl-CoA + malonyl-[ACP] + H(+) = (4S)-4-methyl-3-oxohexanoyl-[ACP] + CO2 + CoA [RHEA:42276]
  heptanoyl-CoA + malonyl-[ACP] + H(+) = 3-oxononanoyl-[ACP] + CO2 + CoA [RHEA:42260]
  pentanoyl-CoA + malonyl-[ACP] + H(+) = 3-oxoheptanoyl-[ACP] + CO2 + CoA [RHEA:42252]
Member: 3-oxoacyl-[acyl-carrier-protein] reductase (EC 1.1.1.100). Genes: fabG (D4T97_014215, A0A429XX08), fabG (D4T97_009465, A0A429Y2M8)
  a (3R)-hydroxyacyl-[ACP] + NADP(+) = a 3-oxoacyl-[ACP] + NADPH + H(+) [RHEA:17397]
Member: beta-ketoacyl-[acyl-carrier-protein] synthase I (EC 2.3.1.41); beta-ketoacyl-[acyl-carrier-protein] synthase II (EC 2.3.1.179). Genes: fabF (D4T97_008155, A0A429Y1U8)
  a fatty acyl-[ACP] + malonyl-[ACP] + H(+) = a 3-oxoacyl-[ACP] + holo-[ACP] + CO2 [RHEA:22836]
  (9Z)-hexadecenoyl-[ACP] + malonyl-[ACP] + H(+) = 3-oxo-(11Z)-octadecenoyl-[ACP] + holo-[ACP] + CO2 [RHEA:55040]
Other members. Genes: D4T97_014935 (A0A429XWE4), accB (D4T97_012980, A0A429XYG4), acpP (D4T97_009470, A0A429Y2J0)
